FMN biosynthesis in Schaedlerella arabinosiphila

Class: Cofactor biosynthesis. Proteins placed by automatic annotation (unreviewed entries).

Sub-pathway: FMN from riboflavin (ATP route)
Step 1 of 1: riboflavin kinase (EC 2.7.1.26); FAD synthase (EC 2.7.7.2). Genes: EBB54_10910 (A0A3R8JN20)
  riboflavin + ATP = FMN + ADP + H(+) [RHEA:14357]
  FMN + ATP + H(+) = FAD + diphosphate [RHEA:17237]
